# Cellular respiration > tricarboxylic acid cycle > succinate dehydrogenase complex > components

Organism: Musa acuminata
Source: MapMan bin assignment (PLAZA 5.0)

Cellular respiration > tricarboxylic acid cycle > succinate dehydrogenase complex > components > flavoprotein component SDH1 (2):
Ma06_g33330 Ma07_g00800

Cellular respiration > tricarboxylic acid cycle > succinate dehydrogenase complex > components > iron-sulphur component SDH2 (4):
Ma05_g19610, Ma07_g02860, Ma11_g17610, Ma11_g08320

Cellular respiration > tricarboxylic acid cycle > succinate dehydrogenase complex > components > membrane-anchor component SDH3 (4):
Ma02_g01440, Ma11_g01330, Ma11_g14960, mito7_g00020

Cellular respiration > tricarboxylic acid cycle > succinate dehydrogenase complex > components > membrane-anchor component SDH4 (1):
Ma09_g23650

Cellular respiration > tricarboxylic acid cycle > succinate dehydrogenase complex > components > component SDH5 (3):
Ma06_g27050, Ma06_g27080, Ma10_g15910

Cellular respiration > tricarboxylic acid cycle > succinate dehydrogenase complex > components > component SDH6 (2):
Ma10_g04270, Ma06_g19760

Cellular respiration > tricarboxylic acid cycle > succinate dehydrogenase complex > components > component SDH7 (1):
Ma05_g04960

Cellular respiration > tricarboxylic acid cycle > succinate dehydrogenase complex > components > component SDH8 (1):
Ma07_g05760

Identifier: 2.3.6.1
Parent bin: Cellular respiration > tricarboxylic acid cycle > succinate dehydrogenase complex
Child terms with annotated genes: Cellular respiration > tricarboxylic acid cycle > succinate dehydrogenase complex > components > flavoprotein component SDH1 (2); Cellular respiration > tricarboxylic acid cycle > succinate dehydrogenase complex > components > iron-sulphur component SDH2 (4); Cellular respiration > tricarboxylic acid cycle > succinate dehydrogenase complex > components > membrane-anchor component SDH3 (4); Cellular respiration > tricarboxylic acid cycle > succinate dehydrogenase complex > components > membrane-anchor component SDH4 (1); Cellular respiration > tricarboxylic acid cycle > succinate dehydrogenase complex > components > component SDH5 (3); Cellular respiration > tricarboxylic acid cycle > succinate dehydrogenase complex > components > component SDH6 (2); Cellular respiration > tricarboxylic acid cycle > succinate dehydrogenase complex > components > component SDH7 (1); Cellular respiration > tricarboxylic acid cycle > succinate dehydrogenase complex > components > component SDH8 (1)
